Pathway: O-Antigen nucleotide sugar biosynthesis - Neisseria weaveri
KEGG pathway nwe00541
Organism: Neisseria weaveri (Prokaryotes > Bacteria > Betaproteobacteria > Neisseria)
Derived from the reference map by orthology, which does not show that the pathway is active here.
Class: Metabolism > Glycan biosynthesis and metabolism

[dTDP-L-Rha biosynthesis, Glc-1P => dTDP-L-Rha (module M00793, complete in this genome)]
Step 1: D-Glucose 1-phosphate => dTDP-glucose. dTTP + D-Glucose 1-phosphate <=> Diphosphate + dTDP-glucose (R02328, EC 2.7.7.24). Catalysed by glucose-1-phosphate thymidylyltransferase: rfbA (SAMEA3174300_1175).
Step 2: dTDP-glucose => dTDP-4-oxo-6-deoxy-D-glucose. dTDP-glucose <=> dTDP-4-oxo-6-deoxy-D-glucose + H2O (R06513, EC 4.2.1.46). Catalysed by dTDP-glucose 4,6-dehydratase: rfbB1 (SAMEA3174300_1176).
Step 3: dTDP-4-oxo-6-deoxy-D-glucose <=> dTDP-4-dehydro-beta-L-rhamnose (R06514, EC 5.1.3.13). Catalysed by dTDP-4-dehydrorhamnose 3,5-epimerase: rmlC (SAMEA3174300_1174).
Step 4: dTDP-4-dehydro-beta-L-rhamnose => dTDP-L-rhamnose. dTDP-L-rhamnose + NADP+ <=> dTDP-4-dehydro-beta-L-rhamnose + NADPH + H+ (R02777, EC 1.1.1.133). Catalysed by dTDP-4-dehydrorhamnose reductase: rfbD (SAMEA3174300_1111).

[CMP-Neu5Ac biosynthesis, bacteria, UDP-GlcNAc => CMP-Neu5Ac (module M00922, complete in this genome)]
Step 1: UDP-N-acetyl-alpha-D-glucosamine => N-Acetyl-D-mannosamine. UDP-N-acetyl-alpha-D-glucosamine + H2O <=> N-Acetyl-D-mannosamine + UDP (R00414, EC 3.2.1.183). Catalysed by UDP-N-acetylglucosamine 2-epimerase (hydrolysing): synX (SAMEA3174300_1368).
Step 2: N-Acetyl-D-mannosamine => N-Acetylneuraminate. N-Acetylneuraminate + Orthophosphate <=> N-Acetyl-D-mannosamine + Phosphoenolpyruvate + H2O (R01804, EC 2.5.1.56). Catalysed by N-acetylneuraminate synthase: siaC (SAMEA3174300_1366).
Step 3: N-Acetylneuraminate <=> CMP-N-acetylneuraminate. CTP + N-Acetylneuraminate <=> Diphosphate + CMP-N-acetylneuraminate (R01117, EC 2.7.7.43). Catalysed by N-acylneuraminate cytidylyltransferase: siaB (SAMEA3174300_1367).

[Further reactions]
  UDP-N-acetyl-alpha-D-glucosamine => UDP-2-acetamido-4-dehydro-2,6-dideoxyglucose. UDP-N-acetyl-alpha-D-glucosamine <=> UDP-2-acetamido-4-dehydro-2,6-dideoxyglucose + H2O (R10266, EC 4.2.1.135). Catalysed by UDP-N-acetylglucosamine 4,6-dehydratase: capD (SAMEA3174300_0081).
  N-Acetyl-D-mannosamine 6-phosphate <=> N-Acetylneuraminate 9-phosphate. N-Acetylneuraminate 9-phosphate + Orthophosphate <=> N-Acetyl-D-mannosamine 6-phosphate + Phosphoenolpyruvate + H2O (R04435, EC 2.5.1.56). Catalysed by N-acetylneuraminate synthase: siaC.
  UDP-N-acetyl-alpha-D-glucosamine => UDP-N-acetyl-2-amino-2-deoxy-D-glucuronate. UDP-N-acetyl-alpha-D-glucosamine + 2 NAD+ + H2O <=> UDP-N-acetyl-2-amino-2-deoxy-D-glucuronate + 2 NADH + 2 H+ (R00421, EC 1.1.1.136). Catalysed by UDP-N-acetyl-D-glucosamine dehydrogenase: tuaD (SAMEA3174300_0092).
  D-Glucose 1-phosphate <=> UDP-glucose. UTP + D-Glucose 1-phosphate <=> Diphosphate + UDP-glucose (R00289, EC 2.7.7.9). Catalysed by UTP--glucose-1-phosphate uridylyltransferase: gtaB (SAMEA3174300_0308).
  N-Acetyl-alpha-D-glucosamine 1-phosphate => UDP-N-acetyl-alpha-D-glucosamine. UTP + N-Acetyl-alpha-D-glucosamine 1-phosphate <=> Diphosphate + UDP-N-acetyl-alpha-D-glucosamine (R00416, EC 2.7.7.23). Catalysed by bifunctional UDP-N-acetylglucosamine pyrophosphorylase / glucosamine-1-phosphate N-acetyltransferase: glmU (SAMEA3174300_1773).

[Other genes on the map]
  galE (SAMEA3174300_1173): UDP-glucose 4-epimerase (galactowaldenase; UDP-galactose 4-epimerase) [K01784; EC 5.1.3.2]

[Modules complete in this genome]
  CMP-KDO biosynthesis, ribulose-5P => CMP-KDO (M00063)
  ADP-LDmanHep biosynthesis, sedoheptulose-7P => ADP-LDmanHep (M00064)
  dTDP-L-Rha biosynthesis, Glc-1P => dTDP-L-Rha (M00793)
  CMP-Neu5Ac biosynthesis, bacteria, UDP-GlcNAc => CMP-Neu5Ac (M00922)
